A KEGG organism pathway
Organism: Niastella koreensis (Prokaryotes > Bacteria > Bacteroidota > Niastella)
The steps and any description are KEGG's general ones. This genome's genes are matched to them by orthology.

Interactions and regulation (reference wiring, genes placed by orthology):
* Key: -> activation, -| inhibition, => induced expression, =| repressed expression, --- binding, -+- dissociation, ..> indirect effect, -/- lost interaction, ... state change.
* Niako_0781 [acrA] group (Niako_0781 [acrA], Niako_0838 [acrA], Niako_2567 [acrA], Niako_2817 [acrA], Niako_3325 [acrA], Niako_4033 [acrA], Niako_4069 [acrA], Niako_4152 [acrA], Niako_4844 [acrA], Niako_5117 [acrA], Niako_5518 [acrA], Niako_7151 [acrA]) --- Niako_0780 [acrB] group (Niako_0780 [acrB], Niako_0839 [acrB], Niako_2568 [acrB], Niako_2818 [acrB], Niako_3326 [acrB], Niako_4032 [acrB], Niako_4070 [acrB], Niako_4153 [acrB], Niako_4232 [acrB], Niako_4845 [acrB], Niako_5118 [acrB], Niako_5517 [acrB], Niako_7152 [acrB])
* the complex of Niako_0781 [acrA] group + Niako_0780 [acrB] group --- Niako_0779 [tolC] group (Niako_0779 [tolC], Niako_0837 [tolC], Niako_1199 [tolC], Niako_1462 [tolC], Niako_1593 [tolC], Niako_2569 [tolC], Niako_3100 [tolC], Niako_3324 [tolC], Niako_4034 [tolC], Niako_4038 [tolC], Niako_4071 [tolC], Niako_4154 [tolC], Niako_4243 [tolC], Niako_4846 [tolC], Niako_5519 [tolC], Niako_5808 [tolC], Niako_6708 [tolC], Niako_6845 [tolC])
* Niako_6959 [lpxA] -> KDO2-lipid A

Genes:
* Niako_1222: cell wall hydrolase/autolysin [K01448; EC 3.5.1.28]
* Niako_1223: cell wall hydrolase/autolysin [K01448; EC 3.5.1.28]
* Niako_0314: protease Do [K04771; EC 3.4.21.107]
* Niako_2273: HtrA2 peptidase [K04771; EC 3.4.21.107]
* Niako_4426: peptidase S1 and S6 chymotrypsin/Hap [K04771; EC 3.4.21.107]
* Niako_5732: PDZ/DHR/GLGF domain protein [K04771; EC 3.4.21.107]
* Niako_6361: peptidase S1 and S6 chymotrypsin/Hap [K04771; EC 3.4.21.107]
* Niako_5866: peptidyl-prolyl cis-trans isomerase cyclophilin type [K03767; EC 5.2.1.8]
* Niako_0781: efflux transporter, RND family, MFP subunit [K03585]
* Niako_0838: efflux transporter, RND family, MFP subunit [K03585]
* Niako_2567: efflux transporter, RND family, MFP subunit [K03585]
* Niako_2817: efflux transporter, RND family, MFP subunit [K03585]
* Niako_3325: efflux transporter, RND family, MFP subunit [K03585]
* Niako_4033: efflux transporter, RND family, MFP subunit [K03585]
* Niako_4069: efflux transporter, RND family, MFP subunit [K03585]
* Niako_4152: efflux transporter, RND family, MFP subunit [K03585]
* Niako_4844: efflux transporter, RND family, MFP subunit [K03585]
* Niako_5117: efflux transporter, RND family, MFP subunit [K03585]
* Niako_5518: efflux transporter, RND family, MFP subunit [K03585]
* Niako_7151: efflux transporter, RND family, MFP subunit [K03585]
* Niako_0780: acriflavin resistance protein [K18138]
* Niako_0839: acriflavin resistance protein [K18138]
* Niako_2568: acriflavin resistance protein [K18138]
* Niako_2818: transporter, hydrophobe/amphiphile efflux-1 (HAE1) family [K18138]
* Niako_3326: acriflavin resistance protein [K18138]
* Niako_4032: transporter, hydrophobe/amphiphile efflux-1 (HAE1) family [K18138]
* Niako_4070: acriflavin resistance protein [K18138]
* Niako_4153: acriflavin resistance protein [K18138]
* Niako_4232: acriflavin resistance protein [K18138]
* Niako_4845: acriflavin resistance protein [K18138]
* Niako_5118: transporter, hydrophobe/amphiphile efflux-1 (HAE1) family [K18138]
* Niako_5517: acriflavin resistance protein [K18138]
* Niako_7152: transporter, hydrophobe/amphiphile efflux-1 (HAE1) family [K18138]
* Niako_0779: outer membrane efflux protein [K12340]
* Niako_0837: outer membrane efflux protein [K12340]
* Niako_1199: outer membrane efflux protein [K12340]
* Niako_1462: outer membrane efflux protein [K12340]
* Niako_1593: outer membrane efflux protein [K12340]
* Niako_2569: outer membrane efflux protein [K12340]
* Niako_3100: outer membrane efflux protein [K12340]
* Niako_3324: outer membrane efflux protein [K12340]
* Niako_4034: outer membrane efflux protein [K12340]
* Niako_4038: outer membrane efflux protein [K12340]
* Niako_4071: outer membrane efflux protein [K12340]
* Niako_4154: outer membrane efflux protein [K12340]
* Niako_4243: outer membrane efflux protein [K12340]
* Niako_4846: outer membrane efflux protein [K12340]
* Niako_5519: outer membrane efflux protein [K12340]
* Niako_5808: outer membrane efflux protein [K12340]
* Niako_6708: outer membrane efflux protein [K12340]
* Niako_6845: outer membrane efflux protein [K12340]
* Niako_6959: acyl-(acyl-carrier-protein)--UDP-N-acetylglucosamine O-acyltransferase [K00677; EC 2.3.1.129]
* Niako_0813: hypothetical protein [K14205; EC 2.3.2.3]

This pathway is Cationic antimicrobial peptide (CAMP) resistance - Niastella koreensis.
KEGG pathway nko01503
Class: Human Diseases > Drug resistance: antimicrobial
